MapMan bin: Vesicle trafficking > post-Golgi trafficking > clathrin coated vesicle (CCV) machinery > AP-2 cargo adaptor complex > large subunit alpha (AP2A)
Species: Eragrostis curvula
Database: MapMan bin assignment (PLAZA 5.0)
Identifier: 22.3.1.3.1
Parent bin: Vesicle trafficking > post-Golgi trafficking > clathrin coated vesicle (CCV) machinery > AP-2 cargo adaptor complex

Genes assigned to this bin (1):
- EJB05_08288
